A KEGG organism pathway
Organism: Serinicoccus hydrothermalis (Prokaryotes > Bacteria > Actinomycetota > Serinicoccus)
Genes are placed on KEGG's reference pathway by orthology. The organism may not use every step.

Reaction sequence 1
1. Pantothenate => D-4'-Phosphopantothenate. ATP + Pantothenate <=> ADP + D-4'-Phosphopantothenate (R03018, EC 2.7.1.33). Catalysed by type I pantothenate kinase: SGUI_1296.
2. D-4'-Phosphopantothenate => (R)-4'-Phosphopantothenoyl-L-cysteine. CTP + D-4'-Phosphopantothenate + L-Cysteine <=> CMP + Diphosphate + (R)-4'-Phosphopantothenoyl-L-cysteine (R04231, EC 6.3.2.5). Catalysed by phosphopantothenoylcysteine decarboxylase / phosphopantothenate---cysteine ligase: SGUI_0200.
3. (R)-4'-Phosphopantothenoyl-L-cysteine => Pantetheine 4'-phosphate. (R)-4'-Phosphopantothenoyl-L-cysteine <=> Pantetheine 4'-phosphate + CO2 (R03269, EC 4.1.1.36). Catalysed by phosphopantothenoylcysteine decarboxylase / phosphopantothenate---cysteine ligase: SGUI_0200.
4. Pantetheine 4'-phosphate <=> Dephospho-CoA. ATP + Pantetheine 4'-phosphate <=> Diphosphate + Dephospho-CoA (R03035, EC 2.7.7.3). Catalysed by pantetheine-phosphate adenylyltransferase: SGUI_3248.
5. Dephospho-CoA => CoA. ATP + Dephospho-CoA <=> ADP + CoA (R00130, EC 2.7.1.24). Catalysed by dephospho-CoA kinase: SGUI_0899.

Further reactions
- L-Valine <=> 3-Methyl-2-oxobutanoic acid. L-Valine + 2-Oxoglutarate <=> 3-Methyl-2-oxobutanoic acid + L-Glutamate (R01214, EC 2.6.1.42). Catalysed by branched-chain amino acid aminotransferase: SGUI_0467, SGUI_1190, SGUI_1579.
- 3-Aminopropanal => beta-Alanine. 3-Aminopropanal + NAD+ + H2O <=> beta-Alanine + NADH + H+ (R00904, EC 1.2.1.3). Catalysed by aldehyde dehydrogenase (NAD+): SGUI_0786, SGUI_1271.
- CoA + Apo-[acyl-carrier protein] => Acyl-carrier protein + Adenosine 3',5'-bisphosphate. CoA + Apo-[acyl-carrier protein] <=> Adenosine 3',5'-bisphosphate + Acyl-carrier protein (R01625, EC 2.7.8.7). Catalysed by holo-[acyl-carrier protein] synthase: SGUI_1294.
- Pyruvate => (S)-2-Acetolactate. (S)-2-Acetolactate + CO2 <=> 2 Pyruvate (R00226, EC 2.2.1.6). Catalysed by acetolactate synthase I/II/III large subunit: SGUI_0712, SGUI_2552; acetolactate synthase I/III small subunit: SGUI_2553.
- (S)-2-Acetolactate => (R)-2,3-Dihydroxy-3-methylbutanoate. (R)-2,3-Dihydroxy-3-methylbutanoate + NADP+ <=> (S)-2-Acetolactate + NADPH + H+ (R04439, EC 1.1.1.86). Catalysed by ketol-acid reductoisomerase: SGUI_1191, SGUI_2554.
- (R)-2,3-Dihydroxy-3-methylbutanoate => 3-Methyl-2-oxobutanoic acid. (R)-2,3-Dihydroxy-3-methylbutanoate <=> 3-Methyl-2-oxobutanoic acid + H2O (R04441, EC 4.2.1.9). Catalysed by dihydroxy-acid dehydratase: SGUI_2555.
- 3-Ureidopropionate => beta-Alanine. 3-Ureidopropionate + H2O <=> beta-Alanine + CO2 + Ammonia (R00905, EC 3.5.1.6). Catalysed by beta-ureidopropionase / N-carbamoyl-L-amino-acid hydrolase: SGUI_2337.
- Pantetheine => Pantetheine 4'-phosphate. ATP + Pantetheine <=> ADP + Pantetheine 4'-phosphate (R02971, EC 2.7.1.33). Catalysed by type I pantothenate kinase: SGUI_1296.
- N-((R)-Pantothenoyl)-L-cysteine => (R)-4'-Phosphopantothenoyl-L-cysteine. ATP + N-((R)-Pantothenoyl)-L-cysteine <=> ADP + (R)-4'-Phosphopantothenoyl-L-cysteine (R04391, EC 2.7.1.33). Catalysed by type I pantothenate kinase: SGUI_1296.

Name of this pathway: Pantothenate and CoA biosynthesis - Serinicoccus hydrothermalis
KEGG pathway serj00770
Class: Metabolism > Metabolism of cofactors and vitamins

Modules complete in this genome
- Valine/isoleucine biosynthesis, pyruvate => valine / 2-oxobutanoate => isoleucine (M00019)
- Coenzyme A biosynthesis, pantothenate => CoA (M00120)
